Lipoprotein biosynthesis (signal peptide cleavage) in Coraliomargarita akajimensis DSM 45221

Class: Protein modification. Proteins placed by automatic annotation (unreviewed entries).

Other members. Genes: lspA (Caka_0912, D5EQU1)
